Pathway: Chloroalkane and chloroalkene degradation - Alkalihalobacillus sp. LMS39
KEGG pathway alkl00625
Organism: Alkalihalobacillus sp. LMS39 (Prokaryotes > Bacteria > Bacilli > Alkalihalobacillus)
Projected from a reference pathway through KEGG orthologs, so not all of it need apply to this organism.
Class: Metabolism > Xenobiotics biodegradation and metabolism

Reactions:
  Chloroacetaldehyde => Chloroacetic acid. Chloroacetaldehyde + NAD+ + H2O <=> Chloroacetic acid + NADH + H+ (R05286, EC 1.2.1.3). Catalysed by aldehyde dehydrogenase (NAD+): MM271_14745.
  trans-3-Chloro-2-propene-1-ol => trans-3-Chloroallyl aldehyde. trans-3-Chloro-2-propene-1-ol + NAD+ <=> trans-3-Chloroallyl aldehyde + NADH + H+ (R05233, EC 1.1.1.1). Catalysed by S-(hydroxymethyl)glutathione dehydrogenase / alcohol dehydrogenase: MM271_08230; acetaldehyde dehydrogenase / alcohol dehydrogenase: adhE (MM271_15000).
  trans-3-Chloroallyl aldehyde => trans-3-Chloroacrylic acid. trans-3-Chloroallyl aldehyde + H2O <=> trans-3-Chloroacrylic acid + 2 H+ (R05237, EC 1.2.1.3). Catalysed by aldehyde dehydrogenase (NAD+): MM271_14745.
  cis-3-Chloro-2-propene-1-ol => cis-3-Chloroallyl aldehyde. cis-3-Chloro-2-propene-1-ol + NAD+ <=> cis-3-Chloroallyl aldehyde + NADH + H+ (R05234, EC 1.1.1.1). Catalysed by S-(hydroxymethyl)glutathione dehydrogenase / alcohol dehydrogenase: MM271_08230; acetaldehyde dehydrogenase / alcohol dehydrogenase: adhE.
  cis-3-Chloroallyl aldehyde => cis-3-Chloroacrylic acid. cis-3-Chloroallyl aldehyde + H2O <=> cis-3-Chloroacrylic acid + 2 H+ (R05238, EC 1.2.1.3). Catalysed by aldehyde dehydrogenase (NAD+): MM271_14745.
